Organism: Vanilla planifolia
Source: MapMan bin assignment (PLAZA 5.0)

Phosphoenolpyruvate carboxykinase (2):
HPP92_002771 HPP92_007343

Pyruvate orthophosphate dikinase activity (2):
HPP92_010092, HPP92_010083

Cytosolic fructose-1,6-bisphosphatase (1):
HPP92_027451

MapMan bin: Carbohydrate metabolism > gluconeogenesis
Identifier: 3.10
Parent bin: Carbohydrate metabolism
Child terms with annotated genes: Carbohydrate metabolism > gluconeogenesis > phosphoenolpyruvate carboxykinase (2); Carbohydrate metabolism > gluconeogenesis > pyruvate orthophosphate dikinase activity (2); Carbohydrate metabolism > gluconeogenesis > cytosolic fructose-1,6-bisphosphatase (1)
